Pathway: Valine, leucine and isoleucine biosynthesis - Pectobacterium polaris
KEGG pathway ppoa00290
Organism: Pectobacterium polaris (Prokaryotes > Bacteria > Enterobacteria > Pectobacterium)
The steps and any description are KEGG's general ones. This genome's genes are matched to them by orthology.
Only part of this genome's gene assignments is listed here.
Class: Metabolism > Amino acid metabolism

## Valine/isoleucine biosynthesis, pyruvate => valine / 2-oxobutanoate => isoleucine (module M00019, complete in this genome)
1) Pyruvate => (S)-2-Acetolactate. (S)-2-Acetolactate + CO2 <=> 2 Pyruvate (R00226, EC 2.2.1.6). Catalysed by acetolactate synthase I/II/III large subunit: BJK05_13060, BJK05_13165, BJK05_15150, BJK05_19165, BJK05_20140; acetolactate synthase I/III small subunit: BJK05_13055, BJK05_13170; acetolactate synthase II small subunit: BJK05_15145.
2) (S)-2-Acetolactate <=> 3-Hydroxy-3-methyl-2-oxobutanoic acid (R05071, EC 1.1.1.86). Catalysed by ketol-acid reductoisomerase: BJK05_15090.
3) 3-Hydroxy-3-methyl-2-oxobutanoic acid <=> (R)-2,3-Dihydroxy-3-methylbutanoate. (R)-2,3-Dihydroxy-3-methylbutanoate + NADP+ <=> 3-Hydroxy-3-methyl-2-oxobutanoic acid + NADPH + H+ (R04440, EC 1.1.1.86). Catalysed by ketol-acid reductoisomerase: BJK05_15090.
  Alternative to steps 2-3: (S)-2-Acetolactate => (R)-2,3-Dihydroxy-3-methylbutanoate. (R)-2,3-Dihydroxy-3-methylbutanoate + NADP+ <=> (S)-2-Acetolactate + NADPH + H+ (R04439, EC 1.1.1.86). Catalysed by ketol-acid reductoisomerase: BJK05_15090.
4) (R)-2,3-Dihydroxy-3-methylbutanoate => 3-Methyl-2-oxobutanoic acid. (R)-2,3-Dihydroxy-3-methylbutanoate <=> 3-Methyl-2-oxobutanoic acid + H2O (R04441, EC 4.2.1.9). Catalysed by dihydroxy-acid dehydratase: BJK05_15135.
5) 3-Methyl-2-oxobutanoic acid => L-Valine. L-Valine + 2-Oxoglutarate <=> 3-Methyl-2-oxobutanoic acid + L-Glutamate (R01214, EC 2.6.1.42). Catalysed by branched-chain amino acid aminotransferase: BJK05_08690, BJK05_15140.
6) New starting compound: 2-Oxobutanoate => (S)-2-Aceto-2-hydroxybutanoate. Pyruvate + 2-Oxobutanoate <=> (S)-2-Aceto-2-hydroxybutanoate + CO2 (R08648, EC 2.2.1.6). Catalysed by acetolactate synthase I/II/III large subunit: BJK05_13060, BJK05_13165, BJK05_15150, BJK05_19165, BJK05_20140; acetolactate synthase I/III small subunit: BJK05_13055, BJK05_13170; acetolactate synthase II small subunit: BJK05_15145.
7) (S)-2-Aceto-2-hydroxybutanoate <=> (R)-3-Hydroxy-3-methyl-2-oxopentanoate (R05069, EC 1.1.1.86). Catalysed by ketol-acid reductoisomerase: BJK05_15090.
8) (R)-3-Hydroxy-3-methyl-2-oxopentanoate <=> (R)-2,3-Dihydroxy-3-methylpentanoate. (R)-2,3-Dihydroxy-3-methylpentanoate + NADP+ <=> (R)-3-Hydroxy-3-methyl-2-oxopentanoate + NADPH + H+ (R05068, EC 1.1.1.86). Catalysed by ketol-acid reductoisomerase: BJK05_15090.
9) (R)-2,3-Dihydroxy-3-methylpentanoate => (S)-3-Methyl-2-oxopentanoic acid. (R)-2,3-Dihydroxy-3-methylpentanoate <=> (S)-3-Methyl-2-oxopentanoic acid + H2O (R05070, EC 4.2.1.9). Catalysed by dihydroxy-acid dehydratase: BJK05_15135.
10) (S)-3-Methyl-2-oxopentanoic acid => L-Isoleucine. L-Isoleucine + 2-Oxoglutarate <=> (S)-3-Methyl-2-oxopentanoic acid + L-Glutamate (R02199, EC 2.6.1.42). Catalysed by branched-chain amino acid aminotransferase: BJK05_08690, BJK05_15140.

## Leucine biosynthesis, 2-oxoisovalerate => 2-oxoisocaproate (module M00432, complete in this genome)
1) 3-Methyl-2-oxobutanoic acid + Acetyl-CoA => alpha-Isopropylmalate. alpha-Isopropylmalate + CoA <=> Acetyl-CoA + 3-Methyl-2-oxobutanoic acid + H2O (R01213, EC 2.3.3.13). Catalysed by 2-isopropylmalate synthase: BJK05_13070, BJK05_17910.
2) alpha-Isopropylmalate <=> (2R,3S)-3-Isopropylmalate. alpha-Isopropylmalate <=> 2-Isopropylmaleate + H2O (R03968, EC 4.2.1.33). Catalysed by 3-isopropylmalate/(R)-2-methylmalate dehydratase large subunit: BJK05_13080; 3-isopropylmalate/(R)-2-methylmalate dehydratase small subunit: BJK05_13085. Then: (2R,3S)-3-Isopropylmalate <=> 2-Isopropylmaleate + H2O (R04001, EC 4.2.1.33). Catalysed by 3-isopropylmalate/(R)-2-methylmalate dehydratase large subunit: BJK05_13080; 3-isopropylmalate/(R)-2-methylmalate dehydratase small subunit: BJK05_13085.
3) (2R,3S)-3-Isopropylmalate => 4-Methyl-2-oxopentanoate. (2R,3S)-3-Isopropylmalate + NAD+ <=> (2S)-2-Isopropyl-3-oxosuccinate + NADH + H+ (R04426, EC 1.1.1.85). Catalysed by 3-isopropylmalate dehydrogenase: BJK05_13075. Then: 4-Methyl-2-oxopentanoate + CO2 <=> (2S)-2-Isopropyl-3-oxosuccinate (R01652). Non-enzymatic.

## Isoleucine biosynthesis, pyruvate => 2-oxobutanoate (module M00535, partly present)
1) Pyruvate => (R)-2-Methylmalate. Reaction R07399.
2) (R)-2-Methylmalate => 2-Methylmaleate. (R)-2-Methylmalate <=> 2-Methylmaleate + H2O (R03896, EC 4.2.1.35). Catalysed by 3-isopropylmalate/(R)-2-methylmalate dehydratase large subunit: BJK05_13080; 3-isopropylmalate/(R)-2-methylmalate dehydratase small subunit: BJK05_13085.
3) 2-Methylmaleate => D-erythro-3-Methylmalate. 2-Methylmaleate + H2O <=> D-erythro-3-Methylmalate (R03898, EC 4.2.1.35). Catalysed by 3-isopropylmalate/(R)-2-methylmalate dehydratase large subunit: BJK05_13080; 3-isopropylmalate/(R)-2-methylmalate dehydratase small subunit: BJK05_13085.
4) D-erythro-3-Methylmalate => 2-Oxobutanoate. 2-Oxobutanoate + CO2 + NADH + H+ <=> D-erythro-3-Methylmalate + NAD+ (R00994, EC 1.1.1.85). Catalysed by 3-isopropylmalate dehydrogenase: BJK05_13075.

## Further reactions
  L-Threonine => 2-Oxobutanoate. L-Threonine <=> 2-Oxobutanoate + Ammonia (R00996, EC 4.3.1.19). Catalysed by threonine dehydratase: BJK05_02470, BJK05_15130.
  3-Methyl-2-oxobutanoic acid <=> L-Valine. L-Valine + Pyruvate <=> 3-Methyl-2-oxobutanoic acid + L-Alanine (R01215, EC 2.6.1.66). Catalysed by valine--pyruvate aminotransferase: BJK05_15855; alanine-synthesizing transaminase: BJK05_09100.
  L-Leucine <=> 4-Methyl-2-oxopentanoate. L-Leucine + 2-Oxoglutarate <=> 4-Methyl-2-oxopentanoate + L-Glutamate (R01090, EC 2.6.1.42). Catalysed by branched-chain amino acid aminotransferase: BJK05_08690, BJK05_15140.

## Modules complete in this genome
  Valine/isoleucine biosynthesis, pyruvate => valine / 2-oxobutanoate => isoleucine (M00019)
  Isoleucine biosynthesis, threonine => 2-oxobutanoate => isoleucine (M00570)
  Leucine biosynthesis, 2-oxoisovalerate => 2-oxoisocaproate (M00432)
